EMBL GEMs Streptomyces specialis type strain GW41 1564: Membrane Metabolism
Organism: Streptomyces specialis type strain GW41 1564
12 reactions and 6 genes.
The model file names no subsystems; reactions are grouped by the subsystem or pathway that their identifiers have in BiGG, VMH, KEGG or MetaCyc, so a group may be only a fragment of its pathway.

reaction | equation | compartment | EC | gene rule | PMID
FASm220 | 3 H+ + (S)-Methylmalonyl-CoA + 2 NADPH + Arachidic acid → CO2 + CoA + H2O + 2 NADP+ + Methyl behenic acid | cytosol | - | WP_059011107.1 | -
FASm240 | 3 H+ + (S)-Methylmalonyl-CoA + 2 NADPH + Methyl behenic acid → CO2 + CoA + H2O + 2 NADP+ + Dimethyl lignoceric acid | cytosol | - | WP_059011107.1 | -
FASm260 | 3 H+ + (S)-Methylmalonyl-CoA + 2 NADPH + Dimethyl lignoceric acid → CO2 + CoA + H2O + 2 NADP+ + Tri-methyl hexacosanoate | cytosol | - | WP_059011107.1 | -
FASm280 | 3 H+ + (S)-Methylmalonyl-CoA + 2 NADPH + Tri-methyl hexacosanoate → CO2 + CoA + H2O + 2 NADP+ + Tetra-methyl octacosanoate | cytosol | - | WP_059011107.1 | -
PDIMAS | 2 H+ + 2 Tetra-methyl octacosanoate + Phthiocerol A → 2 H2O + Phthiocerol dimycocerosate A (Mtb) | cytosol | - | WP_059013328.1 | -
ARACHTA | Acyl carrier protein + Arachidyl coenzyme A ⇌ CoA + Eicosanoyl-ACP (n-C20:0) | cytosol | - | - | -
PREPTHS | 14 H+ + 2 Malonyl-CoA + 2 (S)-Methylmalonyl-CoA + 10 NADPH + Eicosanoyl-ACP (n-C20:0) → 2 CO2 + 4 CoA + 5 H2O + 10 NADP+ + Phthiocerol precursor bound ACP | cytosol | - | WP_059007681.1 and WP_059010716.1 and WP_059013327.1 | -
PREPHACPH | H2O + Phthiocerol precursor bound ACP → Acyl carrier protein + H+ + Phthiocerol precursor | cytosol | - | WP_059008292.1 | -
PREPTTA | Acyl carrier protein + Phthiocerol precursor bound coenzyme A ⇌ CoA + Phthiocerol precursor bound ACP | cytosol | - | - | -
FACOALPREPH | ATP + CoA + Phthiocerol precursor → AMP + Diphosphate + Phthiocerol precursor bound coenzyme A | cytosol | - | WP_059013328.1 | -
PHTHDLS | H+ + Phthiocerol precursor → CO2 + Phthiodolone | cytosol | - | - | -
PHTHS | S-Adenosyl-L-methionine + NADPH + Phthiodolone → S-Adenosyl-L-homocysteine + NADP+ + Phthiocerol A | cytosol | - | - | -

Genes: WP_059013328.1, WP_059011107.1, WP_059008292.1, WP_059007681.1, WP_059010716.1, WP_059013327.1